MapMan bin: Coenzyme metabolism > NAD/NADP biosynthesis > NAD homeostasis
Species: Tarenaya hassleriana
Database: MapMan bin assignment (PLAZA 5.0)
Identifier: 7.9.6
Parent bin: Coenzyme metabolism > NAD/NADP biosynthesis
Child terms with annotated genes: Coenzyme metabolism > NAD/NADP biosynthesis > NAD homeostasis > nicotinate N-methyltransferase (1)

Coenzyme metabolism > NAD/NADP biosynthesis > NAD homeostasis > nicotinate N-methyltransferase (1):
- THA.LOC104818584
